GMP biosynthesis in Reinekea marinisedimentorum

Class: Purine metabolism. Proteins placed by automatic annotation (unreviewed entries).

Sub-pathway: GMP from XMP (L-Gln route)
Step 1 of 1: GMP synthase (glutamine-hydrolyzing) (EC 6.3.5.2). Genes: guaA (BCF53_104104, A0A4R3I9F0)
  XMP + L-glutamine + ATP + H2O = GMP + L-glutamate + AMP + diphosphate + 2 H(+) [RHEA:11680]
